One subsystem of EMBL GEMs Ignatzschineria larvae DSM 13226, a genome-scale metabolic model of Ignatzschineria larvae DSM 13226: 3 reactions and 2 genes.
The model file names no subsystems; reactions are grouped by the subsystem or pathway that their identifiers have in BiGG, VMH, KEGG or MetaCyc, so a group may be only a fragment of its pathway.

1. Glycolate oxidase, EC 1.1.3.15
   Glycolate + O2 -> Glyoxylate + Hydrogen peroxide  (cytosol)
   Genes: WP_026878392.1

2. Serine-glyoxilate aminotransferase, EC 2.6.1.45
   Glyoxylate + L-Serine <-> Glycine + Hydroxypyruvate  (cytosol)

3. Glycine oxidase, EC 1.4.3.19, 1.4.3.3
   Glycine + H2O + O2 -> Glyoxylate + Hydrogen peroxide + Ammonium  (cytosol)
   Genes: WP_026879504.1

Genes: WP_026878392.1, WP_026879504.1

Subsystem: Glyoxylate and dicarboxylate metabolism